4-aminobutanoate degradation in Coccidioides immitis RS

Class: Amino-acid degradation. Proteins placed by automatic annotation (unreviewed entries).

Member: succinate-semialdehyde dehydrogenase (NAD(+)) (EC 1.2.1.24); succinate-semialdehyde dehydrogenase [NAD(P)(+)] (EC 1.2.1.16); succinate-semialdehyde dehydrogenase (NADP(+)) (EC 1.2.1.79). Genes: CIMG_08822 (A0A0E1S1G1)
  succinate semialdehyde + NAD(+) + H2O = succinate + NADH + 2 H(+) [RHEA:13217]
  succinate semialdehyde + NADP(+) + H2O = succinate + NADPH + 2 H(+) [RHEA:13213]
